A KEGG organism pathway
Organism: Anopheles marshallii (Eukaryotes > Animals > Insects > Diptera)
Genes are placed on KEGG's reference pathway by orthology. The organism may not use every step.
Only part of this genome's gene assignments is listed here.

Interactions and regulation (reference wiring, genes placed by orthology):
Key: -> activation, -| inhibition, => induced expression, =| repressed expression, --- binding, -+- dissociation, ..> indirect effect, -/- lost interaction, ... state change.
babo -> Smox
ADP -> Lkb1
Lkb1 -> alc/128709080 [PRKAA]; foxo (phosphorylation)
alc/128709080 [PRKAA] -> foxo (phosphorylation)
AMP -> Lkb1
Med -> Smox
bsk -> foxo (phosphorylation)
nmo -| foxo (phosphorylation)
128719690 [INS] -> 128710192 [INSR]
homer -> Pi3K92E/Pi3K21B (indirect effect)
Pi3K92E/Pi3K21B -> Phosphatidylinositol-3,4,5-trisphosphate
Phosphatidylinositol-3,4,5-trisphosphate -> Pdk1
Pdk1 -> IKKbeta; Akt (phosphorylation)
Akt -> IKKbeta (phosphorylation)
Akt -| foxo (phosphorylation)
IKKbeta -| foxo (phosphorylation)
dco -> foxo (phosphorylation)
128707047 [P38] -> foxo (phosphorylation)
Cdk2 -| foxo (phosphorylation)
Art1 -> foxo (methylation)
Usp7 -| foxo
foxo => CycB3/128711197 [CCNB2]/128713127 [CCNB2]; 128707121 [CCND2]; CycG; polo/SAK; BNIP3; Atg12; 128708479 [GABARAP]; 128712071 [katE]; Sod2; Pepck1; G6P; 128719750 [FBXO25_32]
Egfr -> drk
drk -> Sos
Sos -> Ras85D
Ras85D -> 128710785 [BRAF]
128710785 [BRAF] -> Dsor1 (phosphorylation)
Dsor1 -> rl (phosphorylation)
rl -| foxo (phosphorylation)

Genes:
Pi3K92E (128706998): phosphatidylinositol-4,5-bisphosphate 3-kinase catalytic subunit alpha/beta/delta [K00922; EC 2.7.1.153]
G6P (128714176): glucose-6-phosphatase [K01084; EC 3.1.3.9]
Pepck1 (128710061): phosphoenolpyruvate carboxykinase (GTP) [K01596; EC 4.1.1.32]
Cdk2 (128717978): cyclin-dependent kinase 2 [K02206; EC 2.7.11.22]
Pi3K21B (128710803): phosphoinositide-3-kinase regulatory subunit alpha/beta/delta [K02649]
Sos (128715790): son of sevenless [K03099]
128712071: catalase [K03781; EC 1.11.1.6]
Skp2 (128713708): F-box and leucine-rich repeat protein 1 (S-phase kinase-associated protein 2) [K03875]
Egfr (128715573): epidermal growth factor receptor [K04361; EC 2.7.10.1]
drk (128715077): growth factor receptor-bound protein 2 [K04364]
128710785: B-Raf proto-oncogene serine/threonine-protein kinase [K04365; EC 2.7.11.1]
Dsor1 (128715045): mitogen-activated protein kinase kinase 1 [K04368; EC 2.7.12.2]
rl (128714049): mitogen-activated protein kinase 1/3 [K04371; EC 2.7.11.24]
bsk (128713932): stress-activated protein kinase JNK [K04440; EC 2.7.11.24]
128707047: p38 MAP kinase [K04441; EC 2.7.11.24]
Akt (128709403): RAC serine/threonine-protein kinase [K04456; EC 2.7.11.1]
nmo (128715432): nemo like kinase [K04468; EC 2.7.11.24]
nej (128713669): E1A/CREB-binding protein [K04498; EC 2.3.1.48]
Med (128710304): mothers against decapentaplegic homolog 4 [K04501]
128719690: LIRP-like [K04526]
128710192: insulin receptor [K04527; EC 2.7.10.1]
Sod2 (128706857): superoxide dismutase, Fe-Mn family [K04564; EC 1.15.1.1]
babo (128711102): TGF-beta receptor type-1 [K04674; EC 2.7.11.30]
Pdk1 (128710118): 3-phosphoinositide dependent protein kinase-1 [K06276; EC 2.7.11.1]
polo (128719425): polo-like kinase 1 [K06631; EC 2.7.11.21]
128709080: 5'-AMP-activated protein kinase, catalytic alpha subunit [K07198; EC 2.7.11.31]
alc (128711069): 5'-AMP-activated protein kinase, regulatory beta subunit [K07199]
IKKbeta (128711796): inhibitor of nuclear factor kappa-B kinase subunit beta [K07209; EC 2.7.11.10]
Lkb1 (128718920): serine/threonine-protein kinase 11 [K07298; EC 2.7.11.1]
Ras85D (128709723): GTPase KRas [K07827]
Atg12 (128711907): ubiquitin-like protein ATG12 [K08336]
128708479: GABA(A) receptor-associated protein [K08341]
SAK (128713460): polo-like kinase 4 [K08863; EC 2.7.11.21]
dco (128712078): casein kinase 1, epsilon [K08960; EC 2.7.11.1]
128716301: forkhead box protein G [K09385]
foxo (128718876): forkhead box protein O3 [K09408]
CycG (128719459): cyclin G2 [K10146]
128707121: G1/S-specific cyclin-D2 [K10151]
128719750: F-box protein 25/32 [K10305]
Art1 (128717161): type I protein arginine methyltransferase [K11434; EC 2.1.1.319]
Usp7 (128713787): ubiquitin carboxyl-terminal hydrolase 7 [K11838; EC 3.4.19.12]
homer (128716265): homer [K15010]
BNIP3 (128719210): BCL2/adenovirus E1B 19 kDa protein-interacting protein 3 [K15464]
128711197: G2/mitotic-specific cyclin-B-like [K21770]
128713127: G2/mitotic-specific cyclin-B-like [K21770]
CycB3 (128706829): G2/mitotic-specific cyclin-B3 [K21771]
Smox (128715370): mothers against decapentaplegic homolog 3 [K23605]

This pathway is FoxO signaling pathway - Anopheles marshallii.
KEGG pathway amrs04068
Class: Environmental Information Processing > Signal transduction

The forkhead box O (FOXO) family of transcription factors regulates the expression of genes in cellular physiological events including apoptosis, cell-cycle control, glucose metabolism, oxidative stress resistance, and longevity. A central regulatory mechanism of FOXO proteins is phosphorylation by the serine-threonine kinase Akt/protein kinase B (Akt/PKB), downstream of phosphatidylinositol 3-kinase (PI3K), in response to insulin or several growth factors. Phosphorylation at three conserved residues results in the export of FOXO proteins from the nucleus to the cytoplasm, thereby decreasing expression of FOXO target genes. In contrast, the stress-activated c-Jun N-terminal kinase (JNK) and the energy sensing AMP-activated protein kinase (AMPK), upon oxidative and nutrient stress stimuli phosphorylate and activate FoxOs. Aside from PKB, JNK and AMPK, FOXOs are regulated by multiple players through several post-translational modifications, including phosphorylation, but also acetylation, methylation and ubiquitylation.
